Transport, extracellular in Brevibacterium casei S18
Subsystem of AGORA2 Brevibacterium casei S18, a genome-scale metabolic model of Brevibacterium casei S18, version 2.01. It holds 150 reactions and 113 genes.

1. meso-2,6-Diaminoheptanedioate transport via proton symport, reversible (26DAPt2r)
   meso-2,6-Diaminoheptanedioate [extracellular space] + proton [extracellular space] <=> meso-2,6-Diaminoheptanedioate [cytosol] + proton [cytosol]

2. 2-Demethylmenaquinone 8 uptake via ABC transporter (2DMMQ8abc)
   2-Demethylmenaquinone 8 [extracellular space] + ATP [cytosol] + Water [cytosol] => 2-Demethylmenaquinone 8 [cytosol] + ADP [cytosol] + proton [cytosol] + hydrogenphosphate [cytosol]

3. 3-Methyl-2-oxopentanoate transport via proton symport reversible (3MOPt2r)
   3-methyl-2-oxopentanoate [extracellular space] + proton [extracellular space] <=> 3-methyl-2-oxopentanoate [cytosol] + proton [cytosol]

4. 4-aminobenzoic acid transport via proton symport (4ABZt2)
   4-Aminobenzoate [extracellular space] + proton [extracellular space] => 4-Aminobenzoate [cytosol] + proton [cytosol]

5. (4-hydroxyphenyl)acetaldehyde transport in via proton symport reversible (4HOXPACDt2r)
   (4-hydroxyphenyl)acetaldehyde [extracellular space] + proton [extracellular space] <=> (4-hydroxyphenyl)acetaldehyde [cytosol] + proton [cytosol]

6. 5-Fluorouracil transport via Faciliated Diffusion (5FURAt)
   5-Fluorouracil [extracellular space] <=> 5-Fluorouracil [cytosol]

7. Acetoacetate Transport via Proton Symport (ACACt2)
   Acetoacetate [extracellular space] + proton [extracellular space] <=> Acetoacetate [cytosol] + proton [cytosol]
   Genes: g.25726.CDS.27

8. N-Acetyl-D-glucosamine transport via PEP:Pyr PTS (ACGApts), EC 2.7.1.69
   N-acetyl-D-glucosamine [extracellular space] + Phosphoenolpyruvate [cytosol] => N-acetyl-D-glucosamine 6-phosphate(2-) [cytosol] + Pyruvate [cytosol]
   Genes: unknown genes and g.25726.CDS.3069 and (g.25726.CDS.1508 or g.25726.CDS.3205)

9. acetate transporter (ACtr)
   Acetate [extracellular space] <=> Acetate [cytosol]

10. L-alanyl-L-aspartate transport via ABC system (ALAASPabc)
   L-alanyl-L-aspartate [extracellular space] + ATP [cytosol] + Water [cytosol] => ADP [cytosol] + L-alanyl-L-aspartate [cytosol] + proton [cytosol] + hydrogenphosphate [cytosol]
   Genes: g.25726.CDS.2342 or (g.25726.CDS.754 or g.25726.CDS.2950 or g.25726.CDS.2126 or g.25726.CDS.409) or g.25726.CDS.2496 or (g.25726.CDS.3 or g.25726.CDS.2526 or g.25726.CDS.2731)

11. L-alanyl-L-glutamine transport via ABC system (ALAGLNabc)
   L-alanyl-L-glutamine [extracellular space] + ATP [cytosol] + Water [cytosol] => ADP [cytosol] + L-alanyl-L-glutamine [cytosol] + proton [cytosol] + hydrogenphosphate [cytosol]
   Genes: g.25726.CDS.2342 or (g.25726.CDS.409 or g.25726.CDS.2126 or g.25726.CDS.2950 or g.25726.CDS.754) or g.25726.CDS.2496 or (g.25726.CDS.3 or g.25726.CDS.2731 or g.25726.CDS.2526)

12. L-alanyl-L-glutamate transport via ABC system (ALAGLUabc)
   L-alanyl-L-glutamate [extracellular space] + ATP [cytosol] + Water [cytosol] => ADP [cytosol] + L-alanyl-L-glutamate [cytosol] + proton [cytosol] + hydrogenphosphate [cytosol]
   Genes: g.25726.CDS.2342 or (g.25726.CDS.754 or g.25726.CDS.2950 or g.25726.CDS.2126 or g.25726.CDS.409) or g.25726.CDS.2496 or (g.25726.CDS.3 or g.25726.CDS.2731 or g.25726.CDS.2526)

13. L-alanylglycine transport via ABC system (ALAGLYabc)
   L-alanylglycine [extracellular space] + ATP [cytosol] + Water [cytosol] => ADP [cytosol] + L-alanylglycine [cytosol] + proton [cytosol] + hydrogenphosphate [cytosol]
   Genes: g.25726.CDS.2342 or (g.25726.CDS.409 or g.25726.CDS.2126 or g.25726.CDS.2950 or g.25726.CDS.754) or g.25726.CDS.2496 or (g.25726.CDS.3 or g.25726.CDS.2731 or g.25726.CDS.2526)

14. L-alanyl-L-histidine transport via ABC system (ALAHISabc)
   L-alanyl-L-histidine [extracellular space] + ATP [cytosol] + Water [cytosol] => ADP [cytosol] + L-alanyl-L-histidine [cytosol] + proton [cytosol] + hydrogenphosphate [cytosol]
   Genes: g.25726.CDS.2342 or (g.25726.CDS.409 or g.25726.CDS.2950 or g.25726.CDS.2126 or g.25726.CDS.754) or g.25726.CDS.2496 or (g.25726.CDS.2731 or g.25726.CDS.2526 or g.25726.CDS.3)

15. L-alanyl-L-leucine transport via ABC system (ALALEUabc)
   L-alanyl-L-leucine [extracellular space] + ATP [cytosol] + Water [cytosol] => ADP [cytosol] + L-alanyl-L-leucine [cytosol] + proton [cytosol] + hydrogenphosphate [cytosol]
   Genes: g.25726.CDS.2342 or (g.25726.CDS.754 or g.25726.CDS.409 or g.25726.CDS.2126 or g.25726.CDS.2950) or g.25726.CDS.2496 or (g.25726.CDS.3 or g.25726.CDS.2731 or g.25726.CDS.2526)

16. L-alanyl-L-threonine transport via ABC system (ALATHRabc)
   L-alanyl-L-threonine [extracellular space] + ATP [cytosol] + Water [cytosol] => ADP [cytosol] + L-alanyl-L-threonine [cytosol] + proton [cytosol] + hydrogenphosphate [cytosol]
   Genes: g.25726.CDS.2342 or (g.25726.CDS.2950 or g.25726.CDS.2126 or g.25726.CDS.409 or g.25726.CDS.754) or g.25726.CDS.2496 or (g.25726.CDS.3 or g.25726.CDS.2526 or g.25726.CDS.2731)

17. L-alanine transport in via proton symport (ALAt2)
   L-alanine [extracellular space] + proton [extracellular space] => L-alanine [cytosol] + proton [cytosol]
   Genes: g.25726.CDS.2842

18. Alanine-Sodium symporter (ALAt4r)
   L-alanine [extracellular space] + Sodium [extracellular space] <=> L-alanine [cytosol] + Sodium [cytosol]
   Genes: g.25726.CDS.1279 or g.25726.CDS.2999

19. Allatoin transport in via proton symport (ALLTNt2r)
   Allantoin [extracellular space] + proton [extracellular space] <=> Allantoin [cytosol] + proton [cytosol]
   Genes: g.25726.CDS.1906 or g.25726.CDS.1352

20. arbutin transport via PEP:Pyr PTS (ARBTpts)
   Arbutin [extracellular space] + Phosphoenolpyruvate [cytosol] => Arbutin 6-phosphate [cytosol] + Pyruvate [cytosol]
   Genes: unknown genes and g.25726.CDS.3069 and unknown gene and (g.25726.CDS.3205 or g.25726.CDS.1508)

21. L-arabinose transport via ABC system (ARBabc), EC 3.6.3.17
   L-arabinose [extracellular space] + ATP [cytosol] + Water [cytosol] => ADP [cytosol] + L-arabinose [cytosol] + proton [cytosol] + hydrogenphosphate [cytosol]
   Genes: unknown genes and g.25726.CDS.2965) or g.25726.CDS.873

22. arsenobetaine transport in via proton symport (ARSENBt2)
   Arsenobetaine [extracellular space] + proton [extracellular space] <=> Arsenobetaine [cytosol] + proton [cytosol]
   Genes: g.25726.CDS.2094

23. L-asparagine reversible transport via proton symport (ASNt2r)
   L-asparagine [extracellular space] + proton [extracellular space] <=> L-asparagine [cytosol] + proton [cytosol]

24. Biotin transport via ABC system (BTNabc)
   ATP [cytosol] + Biotin [extracellular space] + Water [cytosol] => ADP [cytosol] + Biotin [cytosol] + proton [cytosol] + hydrogenphosphate [cytosol]
   Genes: 1229781.4.802_17.peg or 1229781.4.803_18.peg or 1229781.4.804_16.peg

25. Butyrate transport via proton symport (BUTt2)
   Butyrate [extracellular space] + proton [extracellular space] => Butyrate [cytosol] + proton [cytosol]
   Genes: g.25726.CDS.27

26. Calcium transport via proton antiport, irreversible (CAt4i)
   calcium(2+) [extracellular space] + proton [cytosol] => calcium(2+) [cytosol] + proton [extracellular space]

27. cadmium transport out via ABC system (CD2abc1), EC 3.6.3.3, 3.6.3.46
   ATP [cytosol] + Cadmium [cytosol] + Water [cytosol] => ADP [cytosol] + Cadmium [extracellular space] + proton [cytosol] + hydrogenphosphate [cytosol]
   Genes: g.25726.CDS.748 or g.25726.CDS.2421 or g.25726.CDS.1289 or g.25726.CDS.1228

28. cadmium transport out via antiport, reversible (CD2t6r)
   Cadmium [cytosol] + proton [extracellular space] + potassium [extracellular space] <=> Cadmium [extracellular space] + proton [cytosol] + potassium [cytosol]
   Genes: g.25726.CDS.2196

29. potassium transport via uniport reversible (facilitated diffusion) (Kt1r)
   potassium [extracellular space] <=> potassium [cytosol]

30. potassium proton antiporter irreversible (Kt3)
   proton [extracellular space] + potassium [cytosol] => proton [cytosol] + potassium [extracellular space]
   Genes: g.25726.CDS.2000 or g.25726.CDS.1931 or (g.25726.CDS.1256 or g.25726.CDS.1055 or g.25726.CDS.2660)

31. H+/K+ Gastric/Non-Gastric P-ATPase And ABC ATPase (HKt), EC 3.6.3.10, 3.6.3.12
   ATP [cytosol] + Water [cytosol] + potassium [extracellular space] => ADP [cytosol] + proton [extracellular space] + potassium [cytosol] + hydrogenphosphate [cytosol]
   Genes: g.25726.CDS.1467 or g.25726.CDS.1304 or g.25726.CDS.1941

32. Zinc transport out via antiport (ZN2t4)
   proton [extracellular space] + potassium [extracellular space] + Zinc [cytosol] <=> proton [cytosol] + potassium [cytosol] + Zinc [extracellular space]
   Genes: g.25726.CDS.2196

33. zinc transport via ABC system (ZNabc), EC 3.6.3.5
   ATP [cytosol] + Water [cytosol] + Zinc [extracellular space] => ADP [cytosol] + proton [cytosol] + hydrogenphosphate [cytosol] + Zinc [cytosol]
   Genes: g.25726.CDS.3195 and g.25726.CDS.3158 and g.25726.CDS.3208

34. L-cysteinylglycine transport via ABC system (CGLYabc)
   ATP [cytosol] + L-cysteinylglycine [extracellular space] + Water [cytosol] => ADP [cytosol] + L-cysteinylglycine [cytosol] + proton [cytosol] + hydrogenphosphate [cytosol]
   Genes: g.25726.CDS.2342 or (g.25726.CDS.754 or g.25726.CDS.2950 or g.25726.CDS.2126 or g.25726.CDS.409) or g.25726.CDS.2496 or (g.25726.CDS.2731 or g.25726.CDS.2526 or g.25726.CDS.3)

35. choline transport via proton symport, reversible (CHLt2r)
   Choline [extracellular space] + proton [extracellular space] <=> Choline [cytosol] + proton [cytosol]
   Genes: g.25726.CDS.2086 or g.25726.CDS.1712 or g.25726.CDS.2075 or g.25726.CDS.472 or g.25726.CDS.2270

36. CO2 Transporter via Diffusion (CO2t)
   Carbon dioxide [extracellular space] <=> Carbon dioxide [cytosol]

37. cobalt transport in/out via permease (no H+) (COBALTt5)
   Co2+ [cytosol] <=> Co2+ [extracellular space]
   Genes: g.25726.CDS.77

38. cytosine transport in via proton symport (CSNt2)
   cytosine [extracellular space] + proton [extracellular space] => cytosine [cytosol] + proton [cytosol]
   Genes: g.25726.CDS.1352 or g.25726.CDS.1906

39. D-Alanine Transport via Proton Symport (DALAt2r)
   D-alanine [extracellular space] + proton [extracellular space] <=> D-alanine [cytosol] + proton [cytosol]
   Genes: g.25726.CDS.2842

40. Gemcitabine (2,2-difluorodeoxycytidine) Purine nucleoside ABC transporter (DFDCYTDabc)
   ATP [cytosol] + Gemcitabine [extracellular space] + Water [cytosol] => ADP [cytosol] + Gemcitabine [cytosol] + proton [cytosol] + hydrogenphosphate [cytosol]

41. 2,2-Difluorodeoxyuridine export (DFDURIte)
   2,2-Difluorodeoxyuridine [cytosol] => 2,2-Difluorodeoxyuridine [extracellular space]

42. Deoxyribose transport via ABC system (DRIBabc)
   ATP [cytosol] + 2-deoxy-D-ribose [extracellular space] + Water [cytosol] => ADP [cytosol] + 2-deoxy-D-ribose [cytosol] + proton [cytosol] + hydrogenphosphate [cytosol]
   Genes: g.25726.CDS.26 and (g.25726.CDS.146 or g.25726.CDS.721 or g.25726.CDS.236) and unknown genes

43. 5-fluorocytosine transport via Faciliated Diffusion (FCSNt)
   5-Fluorocytosine [extracellular space] <=> 5-Fluorocytosine [cytosol]

44. iron (II) transport via ABC system (FE2abc)
   ATP [cytosol] + Fe2+ [extracellular space] + Water [cytosol] => ADP [cytosol] + Fe2+ [cytosol] + proton [cytosol] + hydrogenphosphate [cytosol]

45. iron (III) transport via ABC system (FE3abc), EC 3.6.3.30
   ATP [cytosol] + Fe3+ [extracellular space] + Water [cytosol] => ADP [cytosol] + Fe3+ [cytosol] + proton [cytosol] + hydrogenphosphate [cytosol]

46. iron III transport (FE3t4)
   Fe3+ [extracellular space] => Fe3+ [cytosol]
   Genes: g.25726.CDS.886 and g.25726.CDS.190

47. Ferrichrome transport via ABC module (FECRMabc)
   ATP [cytosol] + Ferrichrome [extracellular space] + Water [cytosol] => ADP [cytosol] + Ferrichrome [cytosol] + proton [cytosol] + hydrogenphosphate [cytosol]
   Genes: g.25726.CDS.670 and unknown gene and g.25726.CDS.123 and g.25726.CDS.450

48. Folate Transport via Proton Symport (FOLt)
   Folate [extracellular space] + proton [extracellular space] <=> Folate [cytosol] + proton [cytosol]

49. formate transport in via proton symport (FORt2r)
   Formate [extracellular space] + proton [extracellular space] <=> Formate [cytosol] + proton [cytosol]
   Genes: g.25726.CDS.3104

50. D-fructose transport via PEP:Pyr PTS (FRUpts)
   D-Fructose [extracellular space] + Phosphoenolpyruvate [cytosol] => D-Fructose 1-phosphate [cytosol] + Pyruvate [cytosol]
   Genes: g.25726.CDS.3232 and g.25726.CDS.3232 and g.25726.CDS.3069 and (g.25726.CDS.3205 or g.25726.CDS.1508) and g.25726.CDS.3232

51. fumarate reversible transport via symport (FUMt2r)
   Fumarate [extracellular space] + proton [extracellular space] <=> Fumarate [cytosol] + proton [cytosol]
   Genes: g.25726.CDS.2384

52. Galactitol transport via PEP:Pyr PTS (GALTpts)
   galactitol [extracellular space] + Phosphoenolpyruvate [cytosol] => Galactitol 1-phosphate [cytosol] + Pyruvate [cytosol]
   Genes: unknown genes and (g.25726.CDS.3205 or g.25726.CDS.1508) and unknown gene and g.25726.CDS.3069

53. D-glucosamine transport via PEP:Pyr PTS (GAMpts)
   D-Glucosamine [extracellular space] + Phosphoenolpyruvate [cytosol] => D-Glucosamine 6-phosphate [cytosol] + Pyruvate [cytosol]
   Genes: (g.25726.CDS.1508 or g.25726.CDS.3205) and g.25726.CDS.3069

54. D-glucose transport via ABC system (GLCabc), EC 3.6.3.17
   ATP [cytosol] + D-glucose [extracellular space] + Water [cytosol] => ADP [cytosol] + D-glucose [cytosol] + proton [cytosol] + hydrogenphosphate [cytosol]
   Genes: unknown genes and g.25726.CDS.2965

55. D-glucose transport via PEP:Pyr PTS (GLCpts)
   D-glucose [extracellular space] + Phosphoenolpyruvate [cytosol] => D-Glucose 6-phosphate [cytosol] + Pyruvate [cytosol]
   Genes: unknown gene and (g.25726.CDS.3205 or g.25726.CDS.1508) and g.25726.CDS.3069 and unknown genes

56. D-glucose transport in via proton symport (GLCt2)
   D-glucose [extracellular space] + proton [extracellular space] => D-glucose [cytosol] + proton [cytosol]
   Genes: g.25726.CDS.2824

57. L-glutamate transport via proton symport, reversible (GLUt2r)
   L-glutamate [extracellular space] + proton [extracellular space] <=> L-glutamate [cytosol] + proton [cytosol]
   Genes: g.25726.CDS.1925

58. Glycyl-L-asparagine transport via ABC system (GLYASNabc)
   ATP [cytosol] + Glycyl-L-asparagine [extracellular space] + Water [cytosol] => ADP [cytosol] + Glycyl-L-asparagine [cytosol] + proton [cytosol] + hydrogenphosphate [cytosol]
   Genes: g.25726.CDS.2342 or (g.25726.CDS.754 or g.25726.CDS.2126 or g.25726.CDS.2950 or g.25726.CDS.409) or g.25726.CDS.2496 or (g.25726.CDS.2526 or g.25726.CDS.2731 or g.25726.CDS.3)

59. Glycyl-L-aspartate transport via ABC system (GLYASPabc)
   ATP [cytosol] + Glycyl-L-aspartate [extracellular space] + Water [cytosol] => ADP [cytosol] + Glycyl-L-aspartate [cytosol] + proton [cytosol] + hydrogenphosphate [cytosol]
   Genes: g.25726.CDS.2342 or (g.25726.CDS.409 or g.25726.CDS.2950 or g.25726.CDS.2126 or g.25726.CDS.754) or g.25726.CDS.2496 or (g.25726.CDS.2731 or g.25726.CDS.2526 or g.25726.CDS.3)

60. Glycine betaine transport via ABC system (GLYBabc)
   ATP [cytosol] + glycine betaine [extracellular space] + Water [cytosol] => ADP [cytosol] + glycine betaine [cytosol] + proton [cytosol] + hydrogenphosphate [cytosol]
   Genes: g.25726.CDS.1247

61. Glycine betaine transport via proton symport, reversible (GLYBt2r)
   glycine betaine [extracellular space] + proton [extracellular space] <=> glycine betaine [cytosol] + proton [cytosol]
   Genes: g.25726.CDS.2094

62. sn-Glycerol 3-phosphate transport via ABC system (GLYC3Pabc), EC 3.6.3.20
   ATP [cytosol] + Glycerol 3-phosphate [extracellular space] + Water [cytosol] => ADP [cytosol] + Glycerol 3-phosphate [cytosol] + proton [cytosol] + hydrogenphosphate [cytosol]
   Genes: g.25726.CDS.2887

63. glycerol-3-phosphate transport in via proton symport (GLYC3Pt)
   Glycerol 3-phosphate [extracellular space] + proton [extracellular space] <=> Glycerol 3-phosphate [cytosol] + proton [cytosol]
   Genes: g.25726.CDS.2974

64. Gly-Cys ABC transporter (GLYCYSabc)
   ATP [cytosol] + Gly-Cys [extracellular space] + Water [cytosol] => ADP [cytosol] + Gly-Cys [cytosol] + proton [cytosol] + hydrogenphosphate [cytosol]
   Genes: g.25726.CDS.2342 or (g.25726.CDS.409 or g.25726.CDS.2126 or g.25726.CDS.2950 or g.25726.CDS.754) or g.25726.CDS.2496 or (g.25726.CDS.2731 or g.25726.CDS.2526 or g.25726.CDS.3)

65. Glycerol Transport via Channel (GLYCt)
   Glycerol [cytosol] <=> Glycerol [extracellular space]
   Genes: g.25726.CDS.2432

66. Glycyl-L-glutamine transport via ABC system (GLYGLNabc)
   ATP [cytosol] + Glycyl-L-glutamine [extracellular space] + Water [cytosol] => ADP [cytosol] + Glycyl-L-glutamine [cytosol] + proton [cytosol] + hydrogenphosphate [cytosol]
   Genes: g.25726.CDS.2342 or (g.25726.CDS.2950 or g.25726.CDS.2126 or g.25726.CDS.409 or g.25726.CDS.754) or g.25726.CDS.2496 or (g.25726.CDS.2526 or g.25726.CDS.2731 or g.25726.CDS.3)

67. Glycyl-L-glutamate transport via ABC system (GLYGLUabc)
   ATP [cytosol] + Glycyl-L-glutamate [extracellular space] + Water [cytosol] => ADP [cytosol] + Glycyl-L-glutamate [cytosol] + proton [cytosol] + hydrogenphosphate [cytosol]
   Genes: g.25726.CDS.2342 or (g.25726.CDS.754 or g.25726.CDS.409 or g.25726.CDS.2950 or g.25726.CDS.2126) or g.25726.CDS.2496 or (g.25726.CDS.3 or g.25726.CDS.2731 or g.25726.CDS.2526)

68. Transport of Glycylleucine by the Apical Pept1 Amino Acid Transporters (GLYLEUPEPT1tc)
   Glycylleucine [extracellular space] + proton [extracellular space] => Glycylleucine [cytosol] + proton [cytosol]
   Genes: g.25726.CDS.2342 or (g.25726.CDS.409 or g.25726.CDS.2950 or g.25726.CDS.2126 or g.25726.CDS.754) or g.25726.CDS.2496 or (g.25726.CDS.3 or g.25726.CDS.2731 or g.25726.CDS.2526)

69. Glycyl-L-methionine transport via ABC system (GLYMETabc)
   ATP [cytosol] + Glycyl-L-methionine [extracellular space] + Water [cytosol] => ADP [cytosol] + Glycyl-L-methionine [cytosol] + proton [cytosol] + hydrogenphosphate [cytosol]
   Genes: g.25726.CDS.2342 or (g.25726.CDS.754 or g.25726.CDS.2126 or g.25726.CDS.2950 or g.25726.CDS.409) or g.25726.CDS.2496 or (g.25726.CDS.2731 or g.25726.CDS.2526 or g.25726.CDS.3)

70. Glycyl-L-phenylalanine transport via ABC system (GLYPHEabc)
   ATP [cytosol] + Glycylphenylalanine [extracellular space] + Water [cytosol] => ADP [cytosol] + Glycylphenylalanine [cytosol] + proton [cytosol] + hydrogenphosphate [cytosol]
   Genes: g.25726.CDS.2342 or (g.25726.CDS.409 or g.25726.CDS.2126 or g.25726.CDS.2950 or g.25726.CDS.754) or g.25726.CDS.2496 or (g.25726.CDS.3 or g.25726.CDS.2526 or g.25726.CDS.2731)

71. Glycyl-L-proline transport via ABC system (GLYPROabc)
   ATP [cytosol] + Glycylproline [extracellular space] + Water [cytosol] => ADP [cytosol] + Glycylproline [cytosol] + proton [cytosol] + hydrogenphosphate [cytosol]
   Genes: g.25726.CDS.2342 or (g.25726.CDS.754 or g.25726.CDS.409 or g.25726.CDS.2950 or g.25726.CDS.2126) or g.25726.CDS.2496 or (g.25726.CDS.2526 or g.25726.CDS.2731 or g.25726.CDS.3)

72. Glycyl-L-tyrosine transport via ABC system (GLYTYRabc)
   ATP [cytosol] + Glycyl-L-tyrosine [extracellular space] + Water [cytosol] => ADP [cytosol] + Glycyl-L-tyrosine [cytosol] + proton [cytosol] + hydrogenphosphate [cytosol]
   Genes: g.25726.CDS.2342 or (g.25726.CDS.2950 or g.25726.CDS.2126 or g.25726.CDS.409 or g.25726.CDS.754) or g.25726.CDS.2496 or (g.25726.CDS.3 or g.25726.CDS.2526 or g.25726.CDS.2731)

73. glycine reversible transport via sodium symport (GLYt4r)
   Glycine [extracellular space] + Sodium [extracellular space] <=> Glycine [cytosol] + Sodium [cytosol]
   Genes: g.25726.CDS.75

74. guanine transport in via proton symport (GUAt2)
   Guanine [extracellular space] + proton [extracellular space] => Guanine [cytosol] + proton [cytosol]

75. H2O Transport via Diffusion (H2Ot)
   Water [extracellular space] <=> Water [cytosol]

76. Heme transport via ABC system (HEMEti), EC 3.6.3.41
   ATP [cytosol] + Water [cytosol] + Protoheme [extracellular space] => ADP [cytosol] + proton [cytosol] + Protoheme [cytosol] + hydrogenphosphate [cytosol]

77. Mercury (Hg+2) ABC transporter (HG2abc)
   ATP [cytosol] + Water [cytosol] + Hg2+ [cytosol] => ADP [cytosol] + proton [cytosol] + Hg2+ [extracellular space] + hydrogenphosphate [cytosol]
   Genes: g.25726.CDS.1289 or g.25726.CDS.1228 or g.25726.CDS.2421 or g.25726.CDS.748

78. Hydroxymethylpyrimidine transport via ABC (HMPyrABC)
   4-Amino-5-hydroxymethyl-2-methylpyrimidine [extracellular space] + ATP [cytosol] + Water [cytosol] => 4-Amino-5-hydroxymethyl-2-methylpyrimidine [cytosol] + ADP [cytosol] + proton [cytosol] + hydrogenphosphate [cytosol]
   Genes: 1229781.4.2955_26.peg or 1229781.4.2956_29.peg or 1229781.4.2957_28.peg

79. Hypoxanthine transport irreversible (HYXNti)
   Hypoxanthine [extracellular space] => Hypoxanthine [cytosol]
   Genes: g.25726.CDS.1989

80. Indole-3-pyruvate decarboxylase (INDPYRD), EC 4.1.1.43, 4.1.1.74
   proton + Indolepyruvate <=> Carbon dioxide + indol-3-ylacetaldehyde  (cytosol)
   Genes: g.25726.CDS.428

81. Transport of Inositol via Proton Symport (INSTt2r), EC 2.6.1.42
   proton [extracellular space] + myo-inositol [extracellular space] <=> proton [cytosol] + myo-inositol [cytosol]
   Genes: g.25726.CDS.3207

82. L-lysine transport out via proton antiport (cytoplasm to extracellular) (LYSt3)
   proton [extracellular space] + L-lysine [cytosol] => proton [cytosol] + L-lysine [extracellular space]
   Genes: g.25726.CDS.2978

83. L-Lactate Reversible Transport via Proton Symport (L_LACt2r)
   proton [extracellular space] + L-lactate [extracellular space] <=> proton [cytosol] + L-lactate [cytosol]
   Genes: g.25726.CDS.1781 or g.25726.CDS.1368

84. maltohexaose transport via ABC system (MALTHXabc)
   ATP [cytosol] + Water [cytosol] + Maltohexaose [extracellular space] => ADP [cytosol] + proton [cytosol] + Maltohexaose [cytosol] + hydrogenphosphate [cytosol]
   Genes: g.25726.CDS.2845 or g.25726.CDS.2083

85. Maltotriose transport via ABC system (MALTTRabc), EC 3.6.3
   ATP [cytosol] + Water [cytosol] + maltotriose [extracellular space] => ADP [cytosol] + proton [cytosol] + maltotriose [cytosol] + hydrogenphosphate [cytosol]
   Genes: g.25726.CDS.2083 and unknown genes and g.25726.CDS.2845

86. maltose transport via ABC system (MALTabc), EC 3.6.3.19
   ATP [cytosol] + Water [cytosol] + Maltose [extracellular space] => ADP [cytosol] + proton [cytosol] + Maltose [cytosol] + hydrogenphosphate [cytosol]
   Genes: g.25726.CDS.2083 or (g.25726.CDS.2965 and unknown genes and g.25726.CDS.2845)

87. maltose transport via PEP:Pyr PTS (MALTpts)
   Maltose [extracellular space] + Phosphoenolpyruvate [cytosol] => Maltose 6-phosphate [cytosol] + Pyruvate [cytosol]
   Genes: unknown gene and g.25726.CDS.3069 and (g.25726.CDS.1508 or g.25726.CDS.3205) and unknown gene

88. D-mannose transport via PEP:Pyr PTS (MANpts)
   D-Mannose [extracellular space] + Phosphoenolpyruvate [cytosol] => D-Mannose 6-phosphate [cytosol] + Pyruvate [cytosol]
   Genes: unknown gene and g.25726.CDS.3069 and unknown gene and (g.25726.CDS.1508 or g.25726.CDS.3205) and unknown gene

89. D-mannose transport in via proton symport reversible (MANt2r)
   proton [extracellular space] + D-Mannose [extracellular space] <=> proton [cytosol] + D-Mannose [cytosol]
   Genes: g.25726.CDS.2824

90. L-methionyl-L-alanine transport via ABC system (METALAabc)
   ATP [cytosol] + Water [cytosol] + L-methionyl-L-alanine [extracellular space] => ADP [cytosol] + proton [cytosol] + L-methionyl-L-alanine [cytosol] + hydrogenphosphate [cytosol]
   Genes: g.25726.CDS.2342 or (g.25726.CDS.409 or g.25726.CDS.2950 or g.25726.CDS.2126 or g.25726.CDS.754) or g.25726.CDS.2496 or (g.25726.CDS.3 or g.25726.CDS.2526 or g.25726.CDS.2731)

91. D-methionine transport via ABC system (METDabc)
   ATP [cytosol] + Water [cytosol] + D-Methionine [extracellular space] => ADP [cytosol] + proton [cytosol] + D-Methionine [cytosol] + hydrogenphosphate [cytosol]
   Genes: unknown gene and g.25726.CDS.457 and g.25726.CDS.371

92. L-methionine S-oxide transport via ABC system (METSOX1abc)
   ATP [cytosol] + Water [cytosol] + L-Methionine Sulfoxide [extracellular space] => ADP [cytosol] + proton [cytosol] + L-Methionine Sulfoxide [cytosol] + hydrogenphosphate [cytosol]
   Genes: unknown gene and g.25726.CDS.457 and g.25726.CDS.371

93. L-methionine R-oxide transport via ABC system (METSOX2abc)
   ATP [cytosol] + Water [cytosol] + L-methionine-R-sulfoxide [extracellular space] => ADP [cytosol] + proton [cytosol] + L-methionine-R-sulfoxide [cytosol] + hydrogenphosphate [cytosol]
   Genes: unknown gene and g.25726.CDS.457 and g.25726.CDS.371

94. L-methionine transport via ABC system (METabc)
   ATP [cytosol] + Water [cytosol] + L-methionine [extracellular space] => ADP [cytosol] + proton [cytosol] + L-methionine [cytosol] + hydrogenphosphate [cytosol]
   Genes: 1229781.4.2772_23.peg or 1229781.4.860_23.peg or 1229781.4.861_24.peg or 1229781.4.862_25.peg

95. Menaquinone Secretion/ Uptake (Menaquinone 8) (MK8t)
   Menaquinone 8 [cytosol] <=> Menaquinone 8 [extracellular space]

96. mannitol transport via PEP:Pyr PTS (MNLpts)
   D-Mannitol [extracellular space] + Phosphoenolpyruvate [cytosol] => D-Mannitol 1-phosphate [cytosol] + Pyruvate [cytosol]
   Genes: unknown gene and g.25726.CDS.3069 and unknown gene and (g.25726.CDS.1508 or g.25726.CDS.3205) and unknown gene

97. manganese transport in via proton symport (MNt2)
   proton [extracellular space] + Mn2+ [extracellular space] => proton [cytosol] + Mn2+ [cytosol]
   Genes: g.25726.CDS.376 or g.25726.CDS.1313 or g.25726.CDS.2572

98. Nicotinic acid transport by proton symport reversible (NACt2r)
   proton [cytosol] + Nicotinate [cytosol] <=> proton [extracellular space] + Nicotinate [extracellular space]

99. Sodium Proton Antiporter (H:Na Is 1:1) (NAt3_1)
   proton [extracellular space] + Sodium [cytosol] <=> proton [cytosol] + Sodium [extracellular space]
   Genes: g.25726.CDS.603 or g.25726.CDS.2827

100. Transport of Ammonium ion (NH4tb), EC 3.2.1.18
   Ammonium [extracellular space] <=> Ammonium [cytosol]

101. nickel transport via ABC system (NIabc), EC 3.6.3.24
   ATP [cytosol] + Water [cytosol] + nickel [extracellular space] => ADP [cytosol] + proton [cytosol] + nickel [cytosol] + hydrogenphosphate [cytosol]
   Genes: g.25726.CDS.3109

102. nitrate transport in via proton symport (NO3t2)
   proton [extracellular space] + Nitrate [extracellular space] => proton [cytosol] + Nitrate [cytosol]
   Genes: g.25726.CDS.2968

103. O2 Transport (Diffusion) (O2t)
   O2 [extracellular space] <=> O2 [cytosol]

104. Fatty Acid Transport via Diffusion (OCDCAtr)
   octadecanoate (n-C18:0) [extracellular space] <=> octadecanoate (n-C18:0) [cytosol]

105. Oxalate secretion by diffusion (OXAte)
   oxalate(2-) [cytosol] => oxalate(2-) [extracellular space]

106. Lead (Pb+2) ABC transporter (PBt)
   ATP [cytosol] + Water [cytosol] + Lead [cytosol] => ADP [cytosol] + proton [cytosol] + Lead [extracellular space] + hydrogenphosphate [cytosol]
   Genes: g.25726.CDS.1289 or g.25726.CDS.1228 or g.25726.CDS.2421 or g.25726.CDS.748

107. L-phenylalanine reversible transport via proton symport (PHEt2r)
   proton [extracellular space] + L-phenylalanine [extracellular space] <=> proton [cytosol] + L-phenylalanine [cytosol]
   Genes: 1229781.4.2905_17.peg

108. pimelate transport via diffusion, reversible (PIMEtr)
   Pimelate [extracellular space] <=> Pimelate [cytosol]

109. phosphate transport via ABC system (PIabc), EC 3.6.3.27
   ATP [cytosol] + Water [cytosol] + hydrogenphosphate [extracellular space] => ADP [cytosol] + proton [cytosol] + 2 hydrogenphosphate [cytosol]
   Genes: g.25726.CDS.2192 and g.25726.CDS.2340 and g.25726.CDS.2608 and g.25726.CDS.2347

110. Transport of Orthophosphate (PIt6b), EC 3.2.1.18
   proton [extracellular space] + hydrogenphosphate [extracellular space] <=> proton [cytosol] + hydrogenphosphate [cytosol]
   Genes: g.25726.CDS.2552 or g.25726.CDS.3211

111. Pantothenate sodium symporter (PNTOt4)
   Sodium [extracellular space] + (R)-Pantothenate [extracellular space] => Sodium [cytosol] + (R)-Pantothenate [cytosol]
   Genes: 1229781.4.2324.peg

112. Diphosphate export via proton symport (PPIt2e)
   proton [cytosol] + Diphosphate [cytosol] => proton [extracellular space] + Diphosphate [extracellular space]
   Genes: g.25726.CDS.2552 or g.25726.CDS.3211

113. Transport of Proline via Pat4 (PROPAT4te)
   L-proline [extracellular space] <=> L-proline [cytosol]
   Genes: g.25726.CDS.1255 or g.25726.CDS.587 or g.25726.CDS.1819 or g.25726.CDS.1681 or g.25726.CDS.1390

114. L-proline transport via ABC system (PROabc)
   ATP [cytosol] + Water [cytosol] + L-proline [extracellular space] => ADP [cytosol] + proton [cytosol] + hydrogenphosphate [cytosol] + L-proline [cytosol]
   Genes: g.25726.CDS.1247

115. L proline transport in via proton symport (PROt2)
   proton [extracellular space] + L-proline [extracellular space] => proton [cytosol] + L-proline [cytosol]
   Genes: g.25726.CDS.1681 or g.25726.CDS.1819 or g.25726.CDS.587 or g.25726.CDS.1255 or g.25726.CDS.1390

116. Na+/Proline-L Symporter (PROt4)
   Sodium [extracellular space] + L-proline [extracellular space] => Sodium [cytosol] + L-proline [cytosol]
   Genes: g.25726.CDS.80 or g.25726.CDS.2605

117. Putrescine-ABC transport (PTRCabc), EC 3.6.3.31
   ATP [cytosol] + Water [cytosol] + Putrescine [extracellular space] => ADP [cytosol] + proton [cytosol] + hydrogenphosphate [cytosol] + Putrescine [cytosol]
   Genes: unknown genes and g.25726.CDS.1677 and g.25726.CDS.1316 and g.25726.CDS.1435 and g.25726.CDS.1590 and unknown gene

118. Pyridoxamine transport via ECF transporter (PYDAMabc)
   ATP [cytosol] + Water [cytosol] + Pyridoxamine [extracellular space] => ADP [cytosol] + proton [cytosol] + hydrogenphosphate [cytosol] + Pyridoxamine [cytosol]

119. Pyridoxine transport via ECF transporter (PYDXNabc)
   ATP [cytosol] + Water [cytosol] + Pyridoxine [extracellular space] => ADP [cytosol] + proton [cytosol] + hydrogenphosphate [cytosol] + Pyridoxine [cytosol]

120. Pyridoxal transport via ECF transporter (PYDXabc)
   ATP [cytosol] + Water [cytosol] + Pyridoxal [extracellular space] => ADP [cytosol] + proton [cytosol] + hydrogenphosphate [cytosol] + Pyridoxal [cytosol]

121. Ubiquinone-8 uptake via ABC transporter (Q8abc)
   ATP [cytosol] + Water [cytosol] + Ubiquinone-8 [extracellular space] => ADP [cytosol] + proton [cytosol] + hydrogenphosphate [cytosol] + Ubiquinone-8 [cytosol]

122. salicin transport via PEP:Pyr PTS (SALCpts)
   Phosphoenolpyruvate [cytosol] + Salicin [extracellular space] => Pyruvate [cytosol] + Salicin 6-phosphate [cytosol]
   Genes: (g.25726.CDS.1508 or g.25726.CDS.3205) and unknown gene and g.25726.CDS.3069 and unknown genes

123. D sorbitol transport via PEPPyr PTS (SBTpts)
   Phosphoenolpyruvate [cytosol] + D-glucitol [extracellular space] => Pyruvate [cytosol] + D-Sorbitol 6-phosphate [cytosol]
   Genes: unknown genes and g.25726.CDS.3069 and unknown gene and (g.25726.CDS.3205 or g.25726.CDS.1508)

124. Siroheme transport via ABC system (SHEMEabc)
   ATP [cytosol] + Water [cytosol] + Siroheme [extracellular space] => ADP [cytosol] + proton [cytosol] + hydrogenphosphate [cytosol] + Siroheme [cytosol]

125. sulfate transport in via proton symport (SO4t2)
   proton [extracellular space] + sulfate [extracellular space] <=> proton [cytosol] + sulfate [cytosol]

126. spermidine transport via ABC system (SPMDabc), EC 3.6.3.31
   ATP [cytosol] + Water [cytosol] + Spermidine [extracellular space] => ADP [cytosol] + proton [cytosol] + hydrogenphosphate [cytosol] + Spermidine [cytosol]
   Genes: unknown genes and g.25726.CDS.1677 and g.25726.CDS.1435 and g.25726.CDS.1316 and g.25726.CDS.1590 and unknown gene

127. succinate transport via proton symport (SUCCt2r)
   proton [extracellular space] + Succinate [extracellular space] <=> proton [cytosol] + Succinate [cytosol]

128. sucrose transport via PEP:Pyr PTS (SUCpts), EC 2.7.1.69
   Phosphoenolpyruvate [cytosol] + Sucrose [extracellular space] => Pyruvate [cytosol] + Sucrose 6-phosphate [cytosol]
   Genes: unknown genes and g.25726.CDS.3069 and (g.25726.CDS.1508 or g.25726.CDS.3205)

129. Thymidine Transport in via Proton Symport Reversible (THMDt2r)
   proton [extracellular space] + Thymidine [extracellular space] <=> proton [cytosol] + Thymidine [cytosol]

130. Thiamine Transport in via Proton Antiport (THMt3)
   proton [cytosol] + Thiamin [extracellular space] <=> proton [extracellular space] + Thiamin [cytosol]
   Genes: g.25726.CDS.1352 or g.25726.CDS.1906

131. trehalose transport via PEP:Pyr PTS (TREpts), EC 2.7.1.69
   Phosphoenolpyruvate [cytosol] + Trehalose [extracellular space] => Pyruvate [cytosol] + alpha,alpha-Trehalose 6-phosphate [cytosol]
   Genes: (g.25726.CDS.3205 or g.25726.CDS.1508) and unknown gene and g.25726.CDS.3069 and unknown gene

132. L-tryptophan reversible transport via proton symport (TRPt2r)
   proton [extracellular space] + L-tryptophan [extracellular space] <=> proton [cytosol] + L-tryptophan [cytosol]
   Genes: 1229781.4.2905_17.peg

133. Tryptamine transport out via proton symport (TRYPTAt2)
   proton [cytosol] + Tryptamine [cytosol] => proton [extracellular space] + Tryptamine [extracellular space]

134. L-tyrosine reversible transport via proton symport (TYRt2r)
   proton [extracellular space] + L-tyrosine [extracellular space] <=> proton [cytosol] + L-tyrosine [cytosol]
   Genes: 1229781.4.2905_17.peg

135. uracil transport in via proton symport (URAt2)
   proton [extracellular space] + uracil [extracellular space] => proton [cytosol] + uracil [cytosol]
   Genes: g.25726.CDS.1906 or g.25726.CDS.1352

136. xanthine transport in via proton symport (XANt2)
   proton [extracellular space] + Xanthine [extracellular space] => proton [cytosol] + Xanthine [cytosol]
   Genes: 1229781.4.1589.peg or 1229781.4.2531.peg

137. Postulated Transport Reaction (r1106)
   Riboflavin [extracellular space] <=> Riboflavin [cytosol]
   Genes: 1229781.4.1387.peg

138. Major Facilitator (Mfs) Tcdb:2.A.18.6.3 (r1144)
   L-glutamate [extracellular space] + Sodium [extracellular space] => L-glutamate [cytosol] + Sodium [cytosol]
   Genes: g.25726.CDS.1925 or g.25726.CDS.118

139. Major Facilitator(MFS) TCDB:2.A.1.14.6 (r2137)
   Chloride [extracellular space] <=> Chloride [cytosol]

140. Transport of Isochorismate, hypothetical reaction (tICHOR)
   Isochorismate [extracellular space] <=> Isochorismate [cytosol]

141. Copper transport via ABC system (Cuabc), EC 3.6.3.4
   ATP [cytosol] + Cu2+ [extracellular space] + Water [cytosol] => ADP [cytosol] + Cu2+ [cytosol] + proton [cytosol] + hydrogenphosphate [cytosol]
   Genes: g.25726.CDS.1289 or g.25726.CDS.1228 or g.25726.CDS.748 or g.25726.CDS.2421

142. Copper export via ATPase (Cut1), EC 3.6.3, 3.6.3.4
   ATP [cytosol] + Cu2+ [cytosol] + Water [cytosol] => ADP [cytosol] + Cu2+ [extracellular space] + proton [cytosol] + hydrogenphosphate [cytosol]
   Genes: g.25726.CDS.1289 or g.25726.CDS.1228 or g.25726.CDS.748 or g.25726.CDS.2421

143. Transport of L-Histidine by Y+ Transporter (HISCAT1)
   L-histidine [cytosol] <=> L-histidine [extracellular space]
   Genes: 1229781.4.1604_16.peg

144. L histidine transport in via proton symport (HISt2)
   proton [extracellular space] + L-histidine [extracellular space] => proton [cytosol] + L-histidine [cytosol]

145. magnesium transport via ABC system (MG2abc), EC 3.6.3.2
   ATP [cytosol] + Water [cytosol] + magnesium [extracellular space] => ADP [cytosol] + proton [cytosol] + magnesium [cytosol] + hydrogenphosphate [cytosol]

146. magnesium transport in/out via permease (no H+) (MGt5)
   magnesium [cytosol] <=> magnesium [extracellular space]
   Genes: g.25726.CDS.77

147. propionate transport in via proton symport irreversible (PPAt2i)
   proton [extracellular space] + Propionate [extracellular space] => proton [cytosol] + Propionate [cytosol]

148. Propionate transport via proton symport reversible (PPAt2r)
   proton [cytosol] + Propionate [cytosol] <=> proton [extracellular space] + Propionate [extracellular space]

149. D-ribose transport out via ABC system (RIBABCte)
   ATP [cytosol] + Water [cytosol] + D-ribose [cytosol] => ADP [cytosol] + proton [cytosol] + hydrogenphosphate [cytosol] + D-ribose [extracellular space]
   Genes: unknown genes and (g.25726.CDS.236 or g.25726.CDS.721 or g.25726.CDS.146) and g.25726.CDS.26

150. D-ribose transport via ABC system (RIBabc), EC 3.6.3.17
   ATP [cytosol] + Water [cytosol] + D-ribose [extracellular space] => ADP [cytosol] + proton [cytosol] + hydrogenphosphate [cytosol] + D-ribose [cytosol]
   Genes: g.25726.CDS.26 and unknown gene and (g.25726.CDS.146 or g.25726.CDS.721 or g.25726.CDS.236) and unknown gene

Genes: g.25726.CDS.27, g.25726.CDS.3069, g.25726.CDS.1508, g.25726.CDS.3205, g.25726.CDS.2342, g.25726.CDS.754, g.25726.CDS.2950, g.25726.CDS.2126, g.25726.CDS.409, g.25726.CDS.2496, g.25726.CDS.3, g.25726.CDS.2526, g.25726.CDS.2731, g.25726.CDS.2842, g.25726.CDS.1279, g.25726.CDS.2999, g.25726.CDS.1906, g.25726.CDS.1352, g.25726.CDS.2965, g.25726.CDS.873, g.25726.CDS.2094, 1229781.4.802_17.peg, 1229781.4.803_18.peg, 1229781.4.804_16.peg, g.25726.CDS.748, g.25726.CDS.2421, g.25726.CDS.1289, g.25726.CDS.1228, g.25726.CDS.2196, g.25726.CDS.2086, g.25726.CDS.1712, g.25726.CDS.2075, g.25726.CDS.472, g.25726.CDS.2270, g.25726.CDS.77, g.25726.CDS.26, g.25726.CDS.146, g.25726.CDS.721, g.25726.CDS.236, g.25726.CDS.886, g.25726.CDS.190, g.25726.CDS.670, g.25726.CDS.123, g.25726.CDS.450, g.25726.CDS.3104, g.25726.CDS.3232, g.25726.CDS.2384, g.25726.CDS.2824, g.25726.CDS.1925, g.25726.CDS.1247, g.25726.CDS.2887, g.25726.CDS.2974, g.25726.CDS.2432, g.25726.CDS.75, 1229781.4.1604_16.peg, g.25726.CDS.1467, g.25726.CDS.1304, g.25726.CDS.1941, 1229781.4.2955_26.peg, 1229781.4.2956_29.peg, 1229781.4.2957_28.peg, g.25726.CDS.1989, g.25726.CDS.428, g.25726.CDS.3207, g.25726.CDS.2000, g.25726.CDS.1931, g.25726.CDS.1256, g.25726.CDS.1055, g.25726.CDS.2660, g.25726.CDS.2978, g.25726.CDS.1781, g.25726.CDS.1368, g.25726.CDS.2845, g.25726.CDS.2083, g.25726.CDS.457, g.25726.CDS.371, 1229781.4.2772_23.peg, 1229781.4.860_23.peg, 1229781.4.861_24.peg, 1229781.4.862_25.peg, g.25726.CDS.376, g.25726.CDS.1313, g.25726.CDS.2572, g.25726.CDS.603, g.25726.CDS.2827, g.25726.CDS.3109, g.25726.CDS.2968, 1229781.4.2905_17.peg, g.25726.CDS.2192, g.25726.CDS.2340, g.25726.CDS.2608, g.25726.CDS.2347, g.25726.CDS.2552, g.25726.CDS.3211, 1229781.4.2324.peg, g.25726.CDS.1255, g.25726.CDS.587, g.25726.CDS.1819, g.25726.CDS.1681, g.25726.CDS.1390, g.25726.CDS.80, g.25726.CDS.2605, g.25726.CDS.1677, g.25726.CDS.1316, g.25726.CDS.1435, g.25726.CDS.1590, 1229781.4.1589.peg, 1229781.4.2531.peg, g.25726.CDS.3195, g.25726.CDS.3158, g.25726.CDS.3208, 1229781.4.1387.peg, g.25726.CDS.118